Clusters of the STRING functional association network
Organism: Malus domestica
Each line gives the genes, then the name.

DVH24_025280, DVH24_007587, DVH24_018750, DVH24_016812, DVH24_028871, DVH24_029000, DVH24_012655, DVH24_019396, DVH24_019373, MED6, DVH24_002040, MED10, DVH24_041223, DVH24_040312, DVH24_005177, DVH24_036778, DVH24_028558, DVH24_022117, DVH24_028551, DVH24_014255, DVH24_020454, DVH24_042527, MED10-2, DVH24_010353, DVH24_015343, DVH24_017629, DVH24_014643, DVH24_022802, DVH24_023377 -> Mediator complex
DVH24_025280, DVH24_007587, DVH24_018750, DVH24_016812, DVH24_028871, DVH24_029000, DVH24_019396, DVH24_019373, MED6, DVH24_002040, MED10, DVH24_041223, DVH24_040312, DVH24_005177, DVH24_036778, DVH24_022117, DVH24_028551, DVH24_014255, DVH24_042527, MED10-2, DVH24_010353, DVH24_015343, DVH24_017629, DVH24_022802 -> Core mediator complex, and Mediator complex
DVH24_025280, DVH24_007587, DVH24_016812, DVH24_029000, DVH24_019396, DVH24_019373, MED6, MED10, DVH24_041223, DVH24_040312, DVH24_005177, DVH24_036778, DVH24_028551, DVH24_042527, MED10-2, DVH24_015343, DVH24_017629, DVH24_022802 -> Core mediator complex, and Mediator complex subunit 23
DVH24_025280, DVH24_007587, DVH24_016812, DVH24_029000, DVH24_019396, DVH24_019373, DVH24_028551, MED10-2, DVH24_015343, DVH24_022802 -> Core mediator complex, and Mediator complex subunit 23
DVH24_019396, DVH24_019373, MED10-2, DVH24_015343, DVH24_022802 -> Core mediator complex
MED6, MED10, DVH24_040312, DVH24_005177, DVH24_036778 -> Mixed, incl. MED7 protein, and Mediator complex subunit 23
DVH24_031221, DVH24_027529, DVH24_037118, DVH24_018661, DVH24_037419, DVH24_012962, DVH24_016600, DVH24_012609, DVH24_029233, DVH24_023466, DVH24_001770, DVH24_001962, DVH24_004553, DVH24_004705, DVH24_036568, DVH24_036603, DVH24_005842, DVH24_036462, DVH24_013139, DVH24_013152, DVH24_005954, DVH24_013138, DVH24_041635, DVH24_034379, DVH24_017165, DVH24_034385, DVH24_031902, DVH24_020152, DVH24_020541, DVH24_033221, DVH24_014265, DVH24_015967, DVH24_033217, DVH24_024070, DVH24_024069, DVH24_008811, DVH24_007809, DVH24_011565, DVH24_011559, DVH24_015178, DVH24_037782, DVH24_002759, DVH24_003044, DVH24_014854, DVH24_017860, DVH24_018490, DVH24_005294, DVH24_014627, DVH24_005297, DVH24_023172, DVH24_034057, DVH24_023170, DVH24_001610, DVH24_023168, DVH24_022636, DVH24_023169, DVH24_022637 -> Mixed, incl. Nodulin-like, and snRNA processing
DVH24_027529, DVH24_037118, DVH24_018661, DVH24_016600, DVH24_012609, DVH24_023466, DVH24_001770, DVH24_001962, DVH24_004553, DVH24_004705, DVH24_036568, DVH24_036603, DVH24_005842, DVH24_036462, DVH24_013139, DVH24_013152, DVH24_013138, DVH24_041635, DVH24_034379, DVH24_017165, DVH24_034385, DVH24_031902, DVH24_020541, DVH24_033221, DVH24_014265, DVH24_015967, DVH24_033217, DVH24_024070, DVH24_024069, DVH24_008811, DVH24_007809, DVH24_011559, DVH24_015178, DVH24_037782, DVH24_002759, DVH24_003044, DVH24_014854, DVH24_018490, DVH24_005294, DVH24_014627, DVH24_005297, DVH24_023172, DVH24_034057, DVH24_023170, DVH24_001610, DVH24_023168, DVH24_022636, DVH24_023169, DVH24_022637 -> Mixed, incl. snRNA processing, and Glycoside hydrolase family 10
DVH24_027529, DVH24_037118, DVH24_018661, DVH24_016600, DVH24_012609, DVH24_023466, DVH24_001770, DVH24_001962, DVH24_004553, DVH24_004705, DVH24_036568, DVH24_036603, DVH24_036462, DVH24_013139, DVH24_013152, DVH24_013138, DVH24_041635, DVH24_017165, DVH24_034385, DVH24_031902, DVH24_020541, DVH24_033221, DVH24_014265, DVH24_015967, DVH24_033217, DVH24_024070, DVH24_024069, DVH24_008811, DVH24_007809, DVH24_015178, DVH24_037782, DVH24_002759, DVH24_003044, DVH24_014854, DVH24_018490, DVH24_005294, DVH24_005297, DVH24_023172, DVH24_034057, DVH24_023170, DVH24_001610, DVH24_023168, DVH24_022636, DVH24_023169 -> Mixed, incl. snRNA processing, and Very-long-chain 3-ketoacyl-CoA synthase
DVH24_027529, DVH24_037118, DVH24_018661, DVH24_016600, DVH24_012609, DVH24_023466, DVH24_001770, DVH24_001962, DVH24_004705, DVH24_036568, DVH24_036603, DVH24_036462, DVH24_013139, DVH24_013152, DVH24_013138, DVH24_041635, DVH24_017165, DVH24_034385, DVH24_020541, DVH24_033221, DVH24_014265, DVH24_015967, DVH24_033217, DVH24_024070, DVH24_024069, DVH24_007809, DVH24_015178, DVH24_037782, DVH24_002759, DVH24_003044, DVH24_014854, DVH24_018490, DVH24_005297, DVH24_023172, DVH24_034057, DVH24_023170, DVH24_001610, DVH24_023168, DVH24_023169 -> Mixed, incl. snRNA processing, and Very-long-chain 3-ketoacyl-CoA synthase
DVH24_027529, DVH24_037118, DVH24_018661, DVH24_016600, DVH24_012609, DVH24_023466, DVH24_001770, DVH24_001962, DVH24_036568, DVH24_036603, DVH24_036462, DVH24_013139, DVH24_013152, DVH24_013138, DVH24_041635, DVH24_017165, DVH24_034385, DVH24_020541, DVH24_033221, DVH24_015967, DVH24_033217, DVH24_024070, DVH24_024069, DVH24_007809, DVH24_015178, DVH24_002759, DVH24_003044, DVH24_014854, DVH24_005297, DVH24_034057, DVH24_023170, DVH24_001610, DVH24_023168, DVH24_023169 -> Mixed, incl. snRNA processing, and Glycosyl hydrolase family 10
DVH24_027529, DVH24_037118, DVH24_018661, DVH24_016600, DVH24_012609, DVH24_023466, DVH24_001770, DVH24_001962, DVH24_036568, DVH24_036603, DVH24_036462, DVH24_013139, DVH24_013152, DVH24_013138, DVH24_034385, DVH24_020541, DVH24_033221, DVH24_015967, DVH24_033217, DVH24_024070, DVH24_024069, DVH24_007809, DVH24_015178, DVH24_002759, DVH24_003044, DVH24_014854, DVH24_034057, DVH24_023170, DVH24_001610 -> Mixed, incl. snRNA processing, and Glycosyl hydrolase family 10
DVH24_027529, DVH24_037118, DVH24_018661, DVH24_016600, DVH24_023466, DVH24_001770, DVH24_001962, DVH24_036568, DVH24_036603, DVH24_036462, DVH24_013139, DVH24_013152, DVH24_013138, DVH24_033221, DVH24_015967, DVH24_033217, DVH24_015178, DVH24_002759, DVH24_003044, DVH24_014854, DVH24_034057, DVH24_001610 -> Mixed, incl. snRNA processing, and SOSS complex
DVH24_018661, DVH24_016600, DVH24_023466, DVH24_001770, DVH24_001962, DVH24_036568, DVH24_036603, DVH24_036462, DVH24_013139, DVH24_013152, DVH24_013138, DVH24_015967, DVH24_002759, DVH24_003044, DVH24_014854, DVH24_034057, DVH24_001610 -> Mixed, incl. Integrator complex subunit 3, and Integrator complex
DVH24_018661, DVH24_016600, DVH24_023466, DVH24_001770, DVH24_001962, DVH24_036568, DVH24_036462, DVH24_013139, DVH24_013152, DVH24_015967, DVH24_014854, DVH24_001610 -> Mixed, incl. Integrator complex, and Integrator complex subunit 3, N-terminal
DVH24_018661, DVH24_016600, DVH24_013139, DVH24_015967, DVH24_014854 -> Integrator complex, and Integrator complex subunit 3, N-terminal
DVH24_001812, DVH24_006175, DVH24_017313, DVH24_021894, DVH24_010896, DVH24_023124, DVH24_023123 -> 2,4-dienoyl-CoA reductase (NADPH) activity, and Enoyl-CoA hydratase/isomerase
DVH24_028183, DVH24_030901, DVH24_025237, DVH24_025409, DVH24_025161, DVH24_025303, DVH24_025236, DVH24_025306, DVH24_025408, DVH24_029279, DVH24_028965, DVH24_039277, DVH24_016499, DVH24_016413, DVH24_016335, DVH24_039319, DVH24_029278, DVH24_019417, DVH24_041215, DVH24_004934, DVH24_041209, DVH24_041219, DVH24_005154, DVH24_041208, DVH24_041218, DVH24_036381, DVH24_041230, DVH24_005096, DVH24_003393, DVH24_005890, DVH24_005694, DVH24_034626, DVH24_028627, DVH24_006099, DVH24_020629, DVH24_032328, DVH24_033242, DVH24_020977, DVH24_014156, DVH24_013912, DVH24_014307, DVH24_008006, DVH24_023885, DVH24_008174, DVH24_010010, DVH24_009715, DVH24_021700, DVH24_002797, DVH24_001238, DVH24_014953, DVH24_039064, DVH24_039223, DVH24_009799, DVH24_018394, DVH24_005307, DVH24_033941, DVH24_033870 -> Mixed, incl. MATH/TRAF domain, and Protein of unknown function DUF1191
DVH24_028183, DVH24_025237, DVH24_025409, DVH24_025161, DVH24_025303, DVH24_025236, DVH24_025306, DVH24_025408, DVH24_029279, DVH24_028965, DVH24_039277, DVH24_016499, DVH24_016413, DVH24_016335, DVH24_039319, DVH24_029278, DVH24_019417, DVH24_041215, DVH24_004934, DVH24_041209, DVH24_041219, DVH24_005154, DVH24_041208, DVH24_041218, DVH24_036381, DVH24_041230, DVH24_003393, DVH24_005890, DVH24_005694, DVH24_034626, DVH24_028627, DVH24_020629, DVH24_032328, DVH24_033242, DVH24_020977, DVH24_014156, DVH24_013912, DVH24_014307, DVH24_008006, DVH24_008174, DVH24_010010, DVH24_021700, DVH24_002797, DVH24_001238, DVH24_014953, DVH24_039064, DVH24_039223, DVH24_009799, DVH24_018394, DVH24_033941, DVH24_033870 -> Mixed, incl. MATH/TRAF domain, and Protein of unknown function DUF1191
DVH24_028183, DVH24_025237, DVH24_025409, DVH24_025161, DVH24_025303, DVH24_025236, DVH24_025306, DVH24_025408, DVH24_028965, DVH24_016499, DVH24_016413, DVH24_016335, DVH24_039319, DVH24_029278, DVH24_019417, DVH24_041215, DVH24_004934, DVH24_041209, DVH24_041219, DVH24_005154, DVH24_041208, DVH24_041218, DVH24_036381, DVH24_041230, DVH24_003393, DVH24_005890, DVH24_005694, DVH24_034626, DVH24_028627, DVH24_020629, DVH24_032328, DVH24_033242, DVH24_014156, DVH24_013912, DVH24_014307, DVH24_008006, DVH24_008174, DVH24_010010, DVH24_021700, DVH24_002797, DVH24_001238, DVH24_039064, DVH24_009799, DVH24_018394, DVH24_033941 -> Mixed, incl. MATH/TRAF domain, and Protein of unknown function DUF1191
DVH24_028183, DVH24_025237, DVH24_025409, DVH24_025161, DVH24_025303, DVH24_025236, DVH24_025306, DVH24_025408, DVH24_028965, DVH24_016499, DVH24_016413, DVH24_039319, DVH24_029278, DVH24_019417, DVH24_041215, DVH24_004934, DVH24_041209, DVH24_041219, DVH24_005154, DVH24_041208, DVH24_041218, DVH24_036381, DVH24_041230, DVH24_003393, DVH24_005890, DVH24_005694, DVH24_034626, DVH24_028627, DVH24_020629, DVH24_032328, DVH24_033242, DVH24_014156, DVH24_014307, DVH24_008006, DVH24_008174, DVH24_021700, DVH24_002797, DVH24_001238, DVH24_039064, DVH24_033941 -> Mixed, incl. MATH/TRAF domain, and Protein of unknown function DUF1191
DVH24_028183, DVH24_025237, DVH24_025409, DVH24_025161, DVH24_025303, DVH24_025236, DVH24_025306, DVH24_025408, DVH24_016499, DVH24_016413, DVH24_039319, DVH24_029278, DVH24_041215, DVH24_041219, DVH24_005154, DVH24_036381, DVH24_041230, DVH24_003393, DVH24_005890, DVH24_005694, DVH24_034626, DVH24_028627, DVH24_020629, DVH24_032328, DVH24_033242, DVH24_021700, DVH24_002797, DVH24_001238, DVH24_039064, DVH24_033941 -> Mixed, incl. MATH/TRAF domain, and Ribosome biogenesis protein SLX9
DVH24_019417, DVH24_041209, DVH24_041208, DVH24_041218, DVH24_014156, DVH24_008006 -> Zinc finger protein JAGGED/STAMENLESS 1-like, and Meprin and TRAF homology
DVH24_012368, DVH24_012537, DVH24_039921, DVH24_023435, DVH24_034355, DVH24_020835, DVH24_013621, DVH24_024568, DVH24_010290, DVH24_007847, DVH24_006278, DVH24_022746 -> Mixed, incl. QWRF family, and WWE domain
DVH24_012368, DVH24_020835, DVH24_013621, DVH24_024568, DVH24_006278, DVH24_022746 -> WWE domain, and Brain development
DVH24_012083, DVH24_039883, DVH24_005823, DVH24_003311, DVH24_032788, DVH24_035463, DVH24_021121, DVH24_020567, DVH24_020566, DVH24_001073, DVH24_038713, DVH24_004096, DVH24_026386, DVH24_023131 -> Mixed, incl. DNA2/NAM7-like helicase, and RNA-binding protein 48
DVH24_012083, DVH24_003311, DVH24_020567, DVH24_004096, DVH24_026386 -> RNA-binding protein 48, and Root UVB sensitive family
DVH24_039883, DVH24_020566, DVH24_001073, DVH24_038713, DVH24_023131 -> Termination of RNA polymerase II transcription, and Zinc finger C2H2 superfamily
DVH24_036451, DVH24_027095, DVH24_005836, DVH24_015045, DVH24_038938 -> Histone H3-T3 phosphorylation, and Shugoshin, plant
DVH24_027535, DVH24_036972, DVH24_036963, DVH24_036974, DVH24_007652, DVH24_036965, DVH24_007670, DVH24_007671, DVH24_012650, DVH24_012872, DVH24_012870, DVH24_029898, DVH24_030086, DVH24_039744, DVH24_041413, DVH24_040249, DVH24_004566, DVH24_036361, DVH24_036885, DVH24_036412, DVH24_013159, DVH24_027041, DVH24_005944, DVH24_017432, DVH24_032847, DVH24_020241, DVH24_032624, DVH24_020450, DVH24_016005, DVH24_024083, DVH24_014938, DVH24_001530, DVH24_001531, DVH24_003833, DVH24_014994, DVH24_015182, DVH24_002893, DVH24_038820, DVH24_003834, DVH24_006558, DVH24_038659, DVH24_026272, DVH24_026450, DVH24_006202, C2H2L7 -> Mixed, incl. Protein indeterminate-domain 1-16, and Receptor-like protein kinase FERONIA-like
DVH24_036972, DVH24_036963, DVH24_036974, DVH24_007652, DVH24_036965, DVH24_007671, DVH24_012870, DVH24_029898, DVH24_030086, DVH24_039744, DVH24_041413, DVH24_040249, DVH24_004566, DVH24_036361, DVH24_036885, DVH24_027041, DVH24_005944, DVH24_032847, DVH24_020241, DVH24_024083, DVH24_014938, DVH24_015182, DVH24_002893, DVH24_038820, DVH24_038659, DVH24_026272, DVH24_026450, DVH24_006202, C2H2L7 -> Protein indeterminate-domain 1-16, and Receptor-like protein kinase FERONIA-like
DVH24_036974, DVH24_007652, DVH24_007671, DVH24_012870, DVH24_029898, DVH24_030086, DVH24_039744, DVH24_040249, DVH24_004566, DVH24_036361, DVH24_036885, DVH24_027041, DVH24_005944, DVH24_032847, DVH24_020241, DVH24_024083, DVH24_014938, DVH24_015182, DVH24_002893, DVH24_038820, DVH24_038659, DVH24_026272, C2H2L7 -> Protein indeterminate-domain 1-16, and Receptor-like protein kinase FERONIA-like
DVH24_007652, DVH24_007671, DVH24_030086, DVH24_040249, DVH24_004566, DVH24_036361, DVH24_036885, DVH24_005944, DVH24_032847, DVH24_020241, DVH24_024083, DVH24_014938, DVH24_015182, DVH24_002893, DVH24_038820, DVH24_038659, DVH24_026272, C2H2L7 -> Protein indeterminate-domain 1-16, and Metallothionein
DVH24_030086, DVH24_004566, DVH24_036361, DVH24_036885, DVH24_005944, DVH24_032847, DVH24_020241, DVH24_024083, DVH24_014938, DVH24_015182, DVH24_038820, DVH24_038659, DVH24_026272 -> Mixed, incl. Protein indeterminate-domain 1-16, and Metallothionein
DVH24_004566, DVH24_036361, DVH24_032847, DVH24_024083, DVH24_015182 -> Mixed, incl. Manganese:proton antiporter activity, and Metallothionein
DVH24_030086, DVH24_020241, DVH24_014938, DVH24_038820, DVH24_038659 -> Metallothionein, and Protein indeterminate-domain 1-16
DVH24_027535, DVH24_007670, DVH24_012650, DVH24_012872, DVH24_036412, DVH24_013159, DVH24_017432, DVH24_032624, DVH24_020450, DVH24_016005, DVH24_001530, DVH24_001531, DVH24_003833, DVH24_014994, DVH24_003834, DVH24_006558 -> Mixed, incl. Zinc finger, double-stranded RNA binding, and Bundle sheath cell fate specification
DVH24_027535, DVH24_007670, DVH24_013159, DVH24_020450, DVH24_016005, DVH24_001530, DVH24_001531, DVH24_003833, DVH24_003834, DVH24_006558 -> Zinc finger, double-stranded RNA binding, and GRAS domain family
DVH24_012650, DVH24_036412, DVH24_017432, DVH24_032624, DVH24_014994 -> Bundle sheath cell fate specification, and Cold-regulated 413 protein
DVH24_023457, DVH24_004717, DVH24_000052, DVH24_001428, C3HL11 -> Positive regulation of hormone metabolic process, and Zinc finger protein 3-like
